# Photosynthesis > photophosphorylation > photosystem I > PS-I complex > component PsaK

Organism: Utricularia gibba
Source: MapMan bin assignment (PLAZA 5.0)

Genes assigned to this bin (1):
- unitig_61.g26080

Identifier: 1.1.4.2.11
Parent bin: Photosynthesis > photophosphorylation > photosystem I > PS-I complex
